Riboflavin/FAD biosynthesis in Peptoniphilus harei NCTC13077

Genome GCF_900638565.1 (Tissierellia); 7 of 12 orthologous groups present.

- ribA, GTP cyclohydrolase II (COG0807; EC 3.5.4.25): EL281_RS02255 (WP_126439016.1, 403 aa)
- RibD1, Diaminohydroxyphosphoribosylaminopyrimidine deaminase (COG0117; EC 3.5.4.26): EL281_RS02265 (WP_126439017.1, 371 aa)
- RibD2, 5-amino-6-(5-phosphoribosylamino)uracil reductase (COG1985; EC 1.1.1.193): EL281_RS02265 (WP_126439017.1, 371 aa)
- RibB, 3,4-dihydroxy-2-butanone 4-phosphate synthase (COG0108; EC 4.1.99.12): EL281_RS02255 (WP_126439016.1, 403 aa)
- RibE, 6,7-dimethyl-8-ribityllumazine synthase (COG0054; EC 2.5.1.78): EL281_RS02250 (WP_126439015.1, 155 aa)
- RibC, Riboflavin synthase (COG0307; EC 2.5.1.9): EL281_RS02260 (WP_112889320.1, 214 aa)
- RibF1, FAD synthase (COG0196; EC 2.7.7.2): EL281_RS04225 (WP_070701199.1, 302 aa)
Not found in this genome: gch3 (COG2429), ArfB (COG1402), RibCA (COG1731), RifK (COG1339), RibL (COG0615)
